# Nicotinate and nicotinamide metabolism - Mitsuaria sp. 7
KEGG pathway miu00760
Organism: Mitsuaria sp. 7 (Prokaryotes > Bacteria > Betaproteobacteria > Roseateles)
The steps and any description are KEGG's general ones. This genome's genes are matched to them by orthology.
Class: Metabolism > Metabolism of cofactors and vitamins

## NAD biosynthesis, aspartate => quinolinate => NAD (module M00115, complete in this genome)
1. L-Aspartate => Iminoaspartate. L-Aspartate + Oxygen <=> Iminoaspartate + Hydrogen peroxide (R00481, EC 1.4.3.16). Catalysed by L-aspartate oxidase: ABE85_00855.
2. Iminoaspartate => Quinolinate. Quinolinate + 2 H2O + Orthophosphate <=> Iminoaspartate + Glycerone phosphate (R04292, EC 2.5.1.72). Catalysed by quinolinate synthase: ABE85_00865.
3. Quinolinate => Nicotinate D-ribonucleotide. Nicotinate D-ribonucleotide + Diphosphate + CO2 <=> Quinolinate + 5-Phospho-alpha-D-ribose 1-diphosphate (R03348, EC 2.4.2.19). Catalysed by nicotinate-nucleotide pyrophosphorylase (carboxylating): ABE85_22055.
4. Nicotinate D-ribonucleotide <=> Deamino-NAD+. ATP + Nicotinate D-ribonucleotide <=> Diphosphate + Deamino-NAD+ (R03005, EC 2.7.7.18). Catalysed by nicotinate-nucleotide adenylyltransferase: ABE85_00575.
5. Deamino-NAD+ => NAD+. ATP + Deamino-NAD+ + L-Glutamine + H2O <=> AMP + Diphosphate + NAD+ + L-Glutamate (R00257, EC 6.3.5.1). Catalysed by NAD+ synthase (glutamine-hydrolysing): nadE (ABE85_14235).

## Further reactions
- Succinate semialdehyde => Succinate. Succinate semialdehyde + NAD+ + H2O <=> Succinate + NADH + H+ (R00713, EC 1.2.1.16, 1.2.1.24). Catalysed by succinate-semialdehyde dehydrogenase / glutarate-semialdehyde dehydrogenase: gabD (ABE85_00045), ABE85_06835; succinate-semialdehyde dehydrogenase: ABE85_19410.
- Succinate semialdehyde => Succinate. Succinate semialdehyde + NADP+ + H2O <=> Succinate + NADPH + H+ (R00714, EC 1.2.1.16, 1.2.1.79). Catalysed by succinate-semialdehyde dehydrogenase / glutarate-semialdehyde dehydrogenase: gabD, ABE85_06835; succinate-semialdehyde dehydrogenase: ABE85_19410.
- Nicotinate D-ribonucleotide <=> Nicotinate. Nicotinate D-ribonucleotide + Diphosphate + ADP + Orthophosphate <=> Nicotinate + 5-Phospho-alpha-D-ribose 1-diphosphate + ATP + H2O + H+ (R01724, EC 6.3.4.21). Catalysed by nicotinate phosphoribosyltransferase: ABE85_15350.
- Nicotinate D-ribonucleotide => Nicotinate D-ribonucleoside. Nicotinate D-ribonucleotide + H2O <=> Nicotinate D-ribonucleoside + Orthophosphate (R03346, EC 3.1.3.5). Catalysed by 5'-nucleotidase: ABE85_03355; 5'/3'-nucleotidase: ABE85_08675.
- Nicotinate D-ribonucleoside <=> Nicotinate. Nicotinate D-ribonucleoside + Orthophosphate <=> Nicotinate + alpha-D-Ribose 1-phosphate + H+ (R02295, EC 2.4.2.1). Catalysed by purine-nucleoside phosphorylase: ABE85_03610.
- Nicotinamide D-ribonucleotide <=> NAD+. ATP + Nicotinamide D-ribonucleotide <=> Diphosphate + NAD+ (R00137, EC 2.7.7.18). Catalysed by nicotinate-nucleotide adenylyltransferase: ABE85_00575.
- NAD+ => Nicotinamide. NAD+ + Histone N6-acetyl-L-lysine + H2O <=> Nicotinamide + Histone-L-lysine + O-Acetyl-ADP-ribose + H+ (R10633, EC 2.3.1.286). Catalysed by NAD-dependent protein deacetylase/lipoamidase: ABE85_08805.
- NAD+ => Nicotinamide. NAD+ + Protein N6-acetyl-L-lysine + H2O <=> Nicotinamide + Protein lysine + O-Acetyl-ADP-ribose + H+ (R10634, EC 2.3.1.286). Catalysed by NAD-dependent protein deacetylase/lipoamidase: ABE85_08805.
- NAD+ <=> NADP+. NADPH + NAD+ + H+ <=> NADP+ + NADH + H+ (R13176, EC 7.1.1.1). Catalysed by proton-translocating NAD(P)+ transhydrogenase subunit alpha: ABE85_24040, ABE85_24045; proton-translocating NAD(P)+ transhydrogenase subunit beta: ABE85_24050.
- Nicotinamide D-ribonucleotide => Nicotinate D-ribonucleotide. Nicotinamide D-ribonucleotide + H2O <=> Nicotinate D-ribonucleotide + Ammonia (R02322, EC 3.5.1.42). Catalysed by nicotinamide-nucleotide amidase: ABE85_24695.
- Nicotinamide D-ribonucleotide => Nicotinamide-beta-riboside. Nicotinamide D-ribonucleotide + H2O <=> Nicotinamide-beta-riboside + Orthophosphate (R02323, EC 3.1.3.5). Catalysed by 5'-nucleotidase: ABE85_03355; 5'/3'-nucleotidase: ABE85_08675.
- Nicotinamide-beta-riboside <=> Nicotinamide. Nicotinamide-beta-riboside + Orthophosphate <=> Nicotinamide + alpha-D-Ribose 1-phosphate (R02294, EC 2.4.2.1). Catalysed by purine-nucleoside phosphorylase: ABE85_03610.

## Modules complete in this genome
- NAD biosynthesis, aspartate => quinolinate => NAD (M00115)
